Fatty acid beta-oxidation in Nocardia otitidiscaviarum

Class: Lipid metabolism. Proteins placed by automatic annotation (unreviewed entries).

Member: enoyl-CoA hydratase (EC 4.2.1.17); 3-hydroxyacyl-CoA dehydrogenase (EC 1.1.1.35). Genes: fadJ (NCTC1934_01965, A0A378YER9)
  a (3S)-3-hydroxyacyl-CoA = a (2E)-enoyl-CoA + H2O [RHEA:16105]
  a (3S)-3-hydroxyacyl-CoA + NAD(+) = a 3-oxoacyl-CoA + NADH + H(+) [RHEA:22432]
  a 4-saturated-(3S)-3-hydroxyacyl-CoA = a (3E)-enoyl-CoA + H2O [RHEA:20724]
Other members. Genes: echA8_4 (NCTC1934_02120, A0A378YF67)
